Protein degradation > 26S proteasome > 20S core protease > beta-type subunits > beta type-3 component
Ostreococcus lucimarinus, MapMan bin assignment (Mercator4 X4, Ensembl Plants 39)

Identifier: 19.2.1.2.3
Parent bin: Protein degradation > 26S proteasome > 20S core protease > beta-type subunits

Genes assigned to this bin (1):
- OSTLU_39963 (predicted protein)
